# Pathogenic Escherichia coli infection - Brenneria goodwinii
KEGG pathway bgj05130
Organism: Brenneria goodwinii (Prokaryotes > Bacteria > Enterobacteria > Brenneria)
Genes are placed on KEGG's reference pathway by orthology. The organism may not use every step.
Only part of this genome's gene assignments is listed here.
Class: Human Diseases > Infectious disease: bacterial

## Genes
  AWC36_02355: glyceraldehyde-3-phosphate dehydrogenase [K00134; EC 1.2.1.12]
  AWC36_08065: glyceraldehyde-3-phosphate dehydrogenase [K00134; EC 1.2.1.12]
